One subsystem of AGORA2 Clostridium senegalense JC122, a genome-scale metabolic model of Clostridium senegalense JC122, version 2.01: 10 reactions and 9 genes.

1. N-Acetylglucosamine-6-Phosphate Deacetylase, EC 3.5.1.25
   N-acetyl-D-glucosamine 6-phosphate(2-) + H2O → Acetate + D-Glucosamine 6-phosphate  (cytosol)
   Genes: CSGHG_RS17620

2. Glucosamine-6-Phosphate Deaminase, EC 3.5.99.6
   D-Glucosamine 6-phosphate + H2O → D-Fructose 6-phosphate + Ammonium  (cytosol)
   Genes: CSGHG_RS13705

3. Glutamine-Fructose-6-Phosphate Transaminase, EC 2.6.1.16
   D-Fructose 6-phosphate + L-glutamine → D-Glucosamine 6-phosphate + L-glutamate  (cytosol)
   Genes: CSGHG_RS10990

4. Hexosaminidase, EC 3.2.1.52
   N,N-diacetylchitobiose + H2O ⇌ 2 N-acetyl-D-glucosamine  (cytosol)
   Genes: CSGHG_RS14500

5. UDP-N-Acetylglucosamine Diphosphorylase, EC 2.7.7.23
   N-Acetyl-D-glucosamine 1-phosphate + H+ + UTP → Diphosphate + UDP-N-acetyl-alpha-D-glucosamine(2-)  (cytosol)
   Genes: CSGHG_RS16320 and CSGHG_RS16320

6. UDP-N-acetylglucosamine 2-epimerase, EC 5.1.3.14
   UDP-N-acetyl-alpha-D-glucosamine(2-) ⇌ UDP-N-acetyl-D-mannosamine  (cytosol)
   Genes: CSGHG_RS10110

7. beta-1,4-N-acetylmannosaminyltransferase, EC 2.4.1.187
   UDP-N-acetyl-D-mannosamine + Undecaprenyl diphospho N-acetyl-glucosamine ⇌ N-Acetyl-beta-D-mannosaminyl-1,4-N-acetyl-D- glucosaminyldiphosphoundecaprenol + H+ + UDP  (cytosol)
   Genes: CSGHG_RS04385

8. UDP-N-acetyl-D-glucosamine 2-epimerase (Hydrolysis), EC 3.2.1.183, 5.1.3.14, 5.1.3.7
   H2O + UDP-N-acetyl-alpha-D-glucosamine(2-) ⇌ N-acetyl-D-mannosamine + H+ + UDP  (cytosol)
   Genes: CSGHG_RS10110

9. UDP-N-Acetylglucosamine 4-Epimerase, EC 5.1.3.7
   UDP-N-acetyl-alpha-D-glucosamine(2-) ⇌ UDP-N-acetyl-D-galactosamine(2-)  (cytosol)

10. UDP-N-acetylglucosamine 1-carboxyvinyltransferase (EC 2.5.1.7)
   Phosphoenolpyruvate + UDP-N-acetyl-alpha-D-glucosamine(2-) ⇌ phosphate + UDP-N-acetyl-3-O-(1-carboxyvinyl)-D-glucosamine  (cytosol)
   Genes: CSGHG_RS07365 or CSGHG_RS17095

Genes: CSGHG_RS17620, CSGHG_RS14500, CSGHG_RS13705, CSGHG_RS10990, CSGHG_RS04385, CSGHG_RS10110, CSGHG_RS07365, CSGHG_RS17095, CSGHG_RS16320

Subsystem: Aminosugar metabolism